# RNA polymerase - Planococcus versutus
KEGG pathway pll03020
Organism: Planococcus versutus (Prokaryotes > Bacteria > Bacilli > Planococcus)
Derived from the reference map by orthology, which does not show that the pathway is active here.
Class: Genetic Information Processing > Transcription

Genes:
* I858_007280: DNA-directed RNA polymerase subunit beta [K03043; EC 2.7.7.6]
* I858_007275: DNA-directed RNA polymerase subunit beta' [K03046; EC 2.7.7.6]
* I858_007065: DNA-directed RNA polymerase subunit alpha [K03040; EC 2.7.7.6]
* I858_013125: DNA-directed RNA polymerase subunit omega [K03060; EC 2.7.7.6]
* I858_010680: DNA-directed RNA polymerase subunit delta [K03048]
